# Acarbose and validamycin biosynthesis - Alkalihalobacillus sp. LMS39
KEGG pathway alkl00525
Organism: Alkalihalobacillus sp. LMS39 (Prokaryotes > Bacteria > Bacilli > Alkalihalobacillus)
Genes are placed on KEGG's reference pathway by orthology. The organism may not use every step.
Class: Metabolism > Biosynthesis of other secondary metabolites

Reactions:
  D-Glucose 1-phosphate => dTDP-glucose. dTTP + D-Glucose 1-phosphate <=> Diphosphate + dTDP-glucose (R02328, EC 2.7.7.24). Catalysed by glucose-1-phosphate thymidylyltransferase: MM271_16050, rfbA (MM271_22270).
  dTDP-glucose => dTDP-4-oxo-6-deoxy-D-glucose. dTDP-glucose <=> dTDP-4-oxo-6-deoxy-D-glucose + H2O (R06513, EC 4.2.1.46). Catalysed by dTDP-glucose 4,6-dehydratase: rfbB (MM271_16045), rfbB (MM271_22265).
